Organism: Coffea canephora
Source: MapMan bin assignment (PLAZA 5.0)

Genes assigned to this bin (1):
- Cc10_g01710

MapMan bin: Vesicle trafficking > post-Golgi trafficking > clathrin coated vesicle (CCV) machinery > AP-2 cargo adaptor complex > small subunit sigma (AP2S)
Identifier: 22.3.1.3.4
Parent bin: Vesicle trafficking > post-Golgi trafficking > clathrin coated vesicle (CCV) machinery > AP-2 cargo adaptor complex
